Organism: Brachypodium stacei
Source: PlantRegMap
Method: promoter scan with the factor's binding motif, no further support

Genes with the motif in their promoter (237):
Brast01G002000 Brast01G014800 Brast01G032800 Brast01G052700 Brast01G069600 Brast01G083200 Brast01G098200 Brast01G105100 Brast01G147700 Brast01G147800 Brast01G173600 Brast01G205900 Brast01G224100 Brast01G228600 Brast01G252300 Brast01G253500 Brast01G255000 Brast01G255500 Brast01G258000 Brast01G278700 Brast01G303300 Brast01G324400 Brast01G337200 Brast01G338000 Brast01G339800
Brast01G370600 Brast01G372500 Brast01G384800 Brast02G003900 Brast02G014900 Brast02G016200 Brast02G036500 Brast02G043700 Brast02G044700 Brast02G066900 Brast02G083800 Brast02G088600 Brast02G107200 Brast02G126800 Brast02G156500 Brast02G164800 Brast02G174200 Brast02G179100 Brast02G183000 Brast02G185300 Brast02G200400 Brast02G201900 Brast02G226600 Brast02G234300 Brast02G252800
Brast02G266500 Brast02G304600 Brast02G305300 Brast02G325300 Brast02G326800 Brast02G334100 Brast02G337400 Brast02G357400 Brast02G362200 Brast02G374900 Brast02G385200 Brast02G387500 Brast03G013200 Brast03G018600 Brast03G024800 Brast03G028800 Brast03G037000 Brast03G048200 Brast03G053000 Brast03G054600 Brast03G065900 Brast03G071500 Brast03G091900 Brast03G101200 Brast03G102700
Brast03G141300 Brast03G155300 Brast03G157300 Brast03G178700 Brast03G192000 Brast03G212500 Brast03G216300 Brast03G222800 Brast03G239300 Brast03G242100 Brast03G263000 Brast03G270300 Brast03G273200 Brast03G299300 Brast04G004500 Brast04G015200 Brast04G023300 Brast04G023600 Brast04G032800 Brast04G035700 Brast04G073300 Brast04G077500 Brast04G083600 Brast04G093700 Brast04G156500
Brast04G157300 Brast04G161300 Brast04G165300 Brast04G168700 Brast04G168800 Brast04G175000 Brast04G208100 Brast04G237900 Brast04G257200 Brast04G262400 Brast04G279800 Brast04G297000 Brast04G317800 Brast04G327300 Brast04G332500 Brast04G342900 Brast05G022200 Brast05G039300 Brast05G059000 Brast05G064500 Brast05G078000 Brast05G086400 Brast05G087500 Brast05G090300 Brast05G103800
Brast05G120700 Brast05G122000 Brast05G123200 Brast05G130000 Brast05G149300 Brast05G198700 Brast05G216000 Brast05G219300 Brast05G230600 Brast05G238800 Brast05G288000 Brast05G290300 Brast06G007700 Brast06G012600 Brast06G020500 Brast06G059000 Brast06G069600 Brast06G104600 Brast06G106900 Brast06G115100 Brast06G144900 Brast06G147000 Brast06G147100 Brast06G162100 Brast06G179900
Brast06G183800 Brast06G186200 Brast06G217100 Brast06G219500 Brast06G227400 Brast06G228700 Brast06G241900 Brast07G000200 Brast07G004200 Brast07G007700 Brast07G047800 Brast07G048800 Brast07G048900 Brast07G052100 Brast07G057300 Brast07G077200 Brast07G098100 Brast07G110600 Brast07G118200 Brast07G127300 Brast07G177000 Brast07G189100 Brast07G190500 Brast07G202400 Brast07G224500
Brast07G226100 Brast07G230000 Brast07G232500 Brast07G241700 Brast08G005900 Brast08G010100 Brast08G030700 Brast08G047500 Brast08G055400 Brast08G065000 Brast08G074600 Brast08G104400 Brast08G123600 Brast08G131600 Brast08G146500 Brast08G148700 Brast08G179500 Brast08G182200 Brast08G192600 Brast08G212000 Brast08G212100 Brast08G215400 Brast08G224000 Brast08G227700 Brast08G229300
Brast08G229600 Brast08G244800 Brast09G024900 Brast09G041500 Brast09G058200 Brast09G058400 Brast09G088300 Brast09G094400 Brast09G101800 Brast09G112600 Brast09G117200 Brast09G164600 Brast09G186600 Brast09G190100 Brast09G215500 Brast09G223800 Brast09G242000 Brast09G242700 Brast09G246500 Brast09G256800 Brast09G259600 Brast10G024000 Brast10G030700 Brast10G032600 Brast10G032900
Brast10G048000 Brast10G056500 Brast10G069400 Brast10G087900 Brast10G109800 Brast10G160400 Brast10G160600 Brast10G164100 Brast10G167900 Brast10G179900 Brast10G199800 BrastK000300

Regulon: Brast02G236200 targets
